Organism: Desulfuromonas thiophila. Proteins placed by automatic annotation (unreviewed entries).

Member: 3-deoxy-8-phosphooctulonate synthase (EC 2.5.1.55). Genes: kdsA (SAMN05661003_104172, A0A1G7ARP4)
  D-arabinose 5-phosphate + phosphoenolpyruvate + H2O = 3-deoxy-alpha-D-manno-2-octulosonate-8-phosphate + phosphate [RHEA:14053]

Pathway: lipopolysaccharide biosynthesis (bacterial outer membrane biogenesis) in Desulfuromonas thiophila.
